Organism: Acidocella aromatica. Proteins placed by automatic annotation (unreviewed entries).

Sub-pathway: spermidine from putrescine
Step 1 of 1: spermidine synthase (EC 2.5.1.16). Genes: speE (HNP71_001207, A0A840VB72)
  S-adenosyl 3-(methylsulfanyl)propylamine + putrescine = S-methyl-5'-thioadenosine + spermidine + H(+) [RHEA:12721]

Pathway: spermidine biosynthesis (amine and polyamine biosynthesis) in Acidocella aromatica.
